Menaquinone biosynthesis in Dokdonia pacifica

Class: Quinol/quinone metabolism. Proteins placed by automatic annotation (unreviewed entries).

Sub-pathway: menaquinol from 1,4-dihydroxy-2-naphthoate
Step 1 of 2: 1,4-dihydroxy-2-naphthoate polyprenyltransferase (EC 2.5.1.74). Genes: menA (SAMN06265376_103117, A0A238ZBW4)
  an all-trans-polyprenyl diphosphate + 1,4-dihydroxy-2-naphthoate + H(+) = a 2-demethylmenaquinol + CO2 + diphosphate [RHEA:26478]
Step 2 of 2: demethylmenaquinone methyltransferase (EC 2.1.1.163). Genes: menG (SAMN06265376_10779, A0A239C2M2)
  a 2-demethylmenaquinol + S-adenosyl-L-methionine = a menaquinol + S-adenosyl-L-homocysteine + H(+) [RHEA:42640]

Not placed at a step:
Member: 2-succinyl-5-enolpyruvyl-6-hydroxy-3-cyclohexene-1-carboxylic-acid synthase (EC 2.2.1.9). Genes: menD (SAMN06265376_10382, A0A238ZCJ0)
  isochorismate + 2-oxoglutarate + H(+) = 5-enolpyruvoyl-6-hydroxy-2-succinyl-cyclohex-3-ene-1-carboxylate + CO2 [RHEA:25593]
Member: 1,4-dihydroxy-2-naphthoyl-CoA synthase (EC 4.1.3.36). Genes: menB (SAMN06265376_10388, A0A238ZCB9)
  2-succinylbenzoyl-CoA + H(+) = 1,4-dihydroxy-2-naphthoyl-CoA + H2O [RHEA:26562]
